# Taurine and hypotaurine metabolism - Pseudomonas poae
KEGG pathway ppz00430
Organism: Pseudomonas poae (Prokaryotes > Bacteria > other Gammaproteobacteria > Pseudomonas)
Genes are placed on KEGG's reference pathway by orthology. The organism may not use every step.
Class: Metabolism > Metabolism of other amino acids

Reactions:
* Acetyl-CoA <=> Acetyl phosphate. Acetyl-CoA + Orthophosphate <=> CoA + Acetyl phosphate (R00230, EC 2.3.1.8). Catalysed by phosphate acetyltransferase: H045_00640.
* L-Glutamate => 2-Oxoglutarate. L-Glutamate + NAD+ + H2O <=> 2-Oxoglutarate + Ammonia + NADH + H+ (R00243, EC 1.4.1.2). Catalysed by glutamate dehydrogenase: H045_09595.
* Taurine => 5-L-Glutamyl-taurine. (5-L-Glutamyl)-peptide + Taurine <=> Peptide + 5-L-Glutamyl-taurine (R01687, EC 2.3.2.2). Catalysed by gamma-glutamyltranspeptidase / glutathione hydrolase: H045_00140, H045_07485, H045_07885.
